DTDP-L-rhamnose biosynthesis in Acidiphilium cryptum JF-5

Class: Carbohydrate biosynthesis. Proteins placed by automatic annotation (unreviewed entries).

Member: dTDP-4-dehydrorhamnose 3,5-epimerase (EC 5.1.3.13). Genes: Acry_0612 (A5FW52)
  dTDP-4-dehydro-6-deoxy-alpha-D-glucose = dTDP-4-dehydro-beta-L-rhamnose [RHEA:16969]
Member: dTDP-4-dehydrorhamnose reductase (EC 1.1.1.133). Genes: Acry_0611 (A5FW51)
  dTDP-beta-L-rhamnose + NADP(+) = dTDP-4-dehydro-beta-L-rhamnose + NADPH + H(+) [RHEA:21796]
